Organism: Maliibacterium massiliense Marseille-P3954, genome GCF_900604345.1 (Clostridia); 7 of 12 orthologous groups of one pathway present.

- RlmH, 23S rRNA pseudoU1915 N3-methylase RlmH (COG1576; EC 2.1.1.177): ED704_RS05650 (WP_122012535.1, 159 aa)
  pseudouridine(1915) in 23S rRNA + S-adenosyl-L-methionine = N(3)-methylpseudouridine(1915) in 23S rRNA + S-adenosyl-L-homocysteine + H(+)
- RlmK, 23S rRNA G2069 N7-methylase RlmK or C1962 C5-methylase RlmI (COG1092; EC 2.1.1.264): ED704_RS05410 (WP_122012492.1, 285 aa)
  guanosine(2069) in 23S rRNA + S-adenosyl-L-methionine = N(2)-methylguanosine(2069) in 23S rRNA + S-adenosyl-L-homocysteine + H(+)
- RlmL, 23S rRNA G2445 N2-methylase RlmL (COG0116; EC 2.1.1.173): ED704_RS09290 (WP_122013163.1, 373 aa)
  guanosine(2445) in 23S rRNA + S-adenosyl-L-methionine = N(2)-methylguanosine(2445) in 23S rRNA + S-adenosyl-L-homocysteine + H(+)
- RlmN, 23S rRNA A2503 and tRNA A37 adenine C2-methylase RlmN (COG0820; EC 2.1.1.192): ED704_RS10265 (WP_122013315.1, 349 aa)
  (1) adenosine(2503) in 23S rRNA + 2 reduced [2Fe-2S]-[ferredoxin] + 2 S-adenosyl-L-methionine = 2-methyladenosine(2503) in 23S rRNA + 5'-deoxyadenosine + L-methionine + 2 oxidized [2Fe-2S]-[ferredoxin] + S-adenosyl-L-homocysteine. (2) adenosine(37) in tRNA + 2 reduced [2Fe-2S]-[ferredoxin] + 2 S-adenosyl-L-methionine = 2-methyladenosine(37) in tRNA + 5'-deoxyadenosine + L-methionine + 2 oxidized [2Fe-2S]-[ferredoxin] + S-adenosyl-L-homocysteine
- RluA, 23S rRNA- or tRNA-specific pseudouridine synthase RluA (COG0564; EC 5.4.99.28;EC 5.4.99.29): ED704_RS00820 (WP_122013570.1, 316 aa), ED704_RS05405 (WP_122012491.1, 226 aa)
  uridine(32) in tRNA = pseudouridine(32) in tRNA; uridine(746) in 23S rRNA = pseudouridine(746) in 23S rRNA
- MrnC, 23S rRNA maturation mini-RNase III (COG1939; EC 3.1.26.-): ED704_RS08740 (WP_162990872.1, 153 aa)
- YhaM, 23S rRNA maturation 3'-5' exoribonuclease YhaM (COG3481): ED704_RS01540 (WP_162990648.1, 330 aa)
Not found in this genome: RlmE (COG0293), RlmF (COG3129), RlmJ (COG2961), RlmM (COG2933), RlhA (COG0826)

Pathway or system: 23S rRNA modification.
